Phosphonate and phosphinate metabolism in unclassified Roseburia (metagenomic species pangenome msp_0533)
Subsystem of Gut microbiome atlas model msp_0533, a genome-scale metabolic model of unclassified Roseburia (metagenomic species pangenome msp_0533). It holds 4 reactions.
The model file names no subsystems; reactions are grouped by the subsystem or pathway that their identifiers have in BiGG, VMH, KEGG or MetaCyc, so a group may be only a fragment of its pathway.

1. Phosphoenolpyruvate 2,3-phosphonomutase, EC 5.4.2.9
   Phosphoenolpyruvate => H+ + 3-Phosphonopyruvate  (cytosol)

2. CTP:choline-phosphate cytidylyltransferase, EC 2.7.7.15
   CTP + H+ + 2-Trimethylaminoethylphosphonate <=> PPi + CMP-2-trimethylaminoethylphosphonate  (cytosol)

3. (2-Aminoethyl)phosphonate:pyruvate aminotransferase, EC 2.6.1.37
   Pyruvate + Ciliatine <=> L-Alanine + Phosphonoacetaldehyde  (cytosol)

4. acetyl-CoA:demethylphosphinothricin N-acetyltransferase, EC 2.3.1.-, 2.3.1.183
   Acetyl-CoA + Demethylphosphinothricin <=> CoA + N-Adpt  (cytosol)